Organism: Lactobacillus hominis DSM 23910 = CRBIP 24.179. Proteins placed by automatic annotation (unreviewed entries).

Member: tRNA uracil 4-sulfurtransferase (EC 2.8.1.4). Genes: thiI (BN55_02980, I7JU20)
  [ThiI sulfur-carrier protein]-S-sulfanyl-L-cysteine + a uridine in tRNA + 2 reduced [2Fe-2S]-[ferredoxin] + ATP + H(+) = [ThiI sulfur-carrier protein]-L-cysteine + a 4-thiouridine in tRNA + 2 oxidized [2Fe-2S]-[ferredoxin] + AMP + diphosphate [RHEA:24176]
  [ThiS sulfur-carrier protein]-C-terminal Gly-Gly-AMP + S-sulfanyl-L-cysteinyl-[cysteine desulfurase] + AH2 = [ThiS sulfur-carrier protein]-C-terminal-Gly-aminoethanethioate + L-cysteinyl-[cysteine desulfurase] + A + AMP + 2 H(+) [RHEA:43340]

Pathway: thiamine diphosphate biosynthesis (cofactor biosynthesis) in Lactobacillus hominis DSM 23910 = CRBIP 24.179.
